A KEGG organism pathway
Organism: Scylla paramamosain (green mud crab) (Eukaryotes > Animals > other Arthropods > Crustaceans)
Genes are placed on KEGG's reference pathway by orthology. The organism may not use every step.
Only part of this genome's gene assignments is listed here.

[Reaction sequence 1 (genes listed for only part of it)]
1) alpha-D-Glucose => alpha-D-Glucose 6-phosphate. ATP + alpha-D-Glucose <=> ADP + alpha-D-Glucose 6-phosphate (R01786, EC 2.7.1.1). Catalysed by hexokinase: 135101160. Alternatively: alpha-D-Glucose + ADP <=> alpha-D-Glucose 6-phosphate + AMP (R09085, EC 2.7.1.147). Catalysed by ADP-dependent glucokinase: 135095712.
2) alpha-D-Glucose 6-phosphate <=> D-Fructose 6-phosphate (R13199, EC 5.3.1.9). Catalysed by glucose-6-phosphate isomerase: Pgi (135089781).
3) D-Fructose 6-phosphate => D-Fructose 1,6-bisphosphate. ATP + D-Fructose 6-phosphate <=> ADP + D-Fructose 1,6-bisphosphate (R00756, EC 2.7.1.11). Catalysed by 6-phosphofructokinase 1: Pfk (135093273).
4) D-Fructose 1,6-bisphosphate <=> Glycerone phosphate + D-Glyceraldehyde 3-phosphate. Reaction R01068.
5) Glycerone phosphate <=> D-Glyceraldehyde 3-phosphate. Reaction R01015.
6) D-Glyceraldehyde 3-phosphate <=> 3-Phospho-D-glyceroyl phosphate. D-Glyceraldehyde 3-phosphate + Orthophosphate + NAD+ <=> 3-Phospho-D-glyceroyl phosphate + NADH + H+ (R01061, EC 1.2.1.12). Catalysed by glyceraldehyde 3-phosphate dehydrogenase (phosphorylating): 135101638.
7) 3-Phospho-D-glyceroyl phosphate <=> 3-Phospho-D-glycerate. ATP + 3-Phospho-D-glycerate <=> ADP + 3-Phospho-D-glyceroyl phosphate (R01512, EC 2.7.2.3). Catalysed by phosphoglycerate kinase: Pgk (135110857).
8) 3-Phospho-D-glycerate <=> 2-Phospho-D-glycerate. 2-Phospho-D-glycerate <=> 3-Phospho-D-glycerate (R01518, EC 5.4.2.11). Catalysed by 2,3-bisphosphoglycerate-dependent phosphoglycerate mutase: 135103798.
9) 2-Phospho-D-glycerate <=> Phosphoenolpyruvate. Reaction R00658.
10) Phosphoenolpyruvate => Pyruvate. ATP + Pyruvate <=> ADP + Phosphoenolpyruvate (R00200, EC 2.7.1.40). Catalysed by pyruvate kinase: 135095791.

[Further reactions]
- D-Fructose 1,6-bisphosphate => D-Fructose 6-phosphate. D-Fructose 1,6-bisphosphate + H2O <=> D-Fructose 6-phosphate + Orthophosphate (R00762, EC 3.1.3.11). Catalysed by fructose-1,6-bisphosphatase I: fbp (135090855).
- Pyruvate + Thiamin diphosphate => 2-(alpha-Hydroxyethyl)thiamine diphosphate. Pyruvate + Thiamin diphosphate <=> 2-(alpha-Hydroxyethyl)thiamine diphosphate + CO2 (R00014, EC 1.2.4.1). Catalysed by pyruvate dehydrogenase E1 component subunit alpha: 135095730; pyruvate dehydrogenase E1 component subunit beta: Pdhb (135093601).
- 2-(alpha-Hydroxyethyl)thiamine diphosphate + Enzyme N6-(lipoyl)lysine <=> [Dihydrolipoyllysine-residue acetyltransferase] S-acetyldihydrolipoyllysine + Thiamin diphosphate (R03270, EC 1.2.4.1). Catalysed by pyruvate dehydrogenase E1 component subunit alpha: 135095730; pyruvate dehydrogenase E1 component subunit beta: Pdhb.
- Enzyme N6-(dihydrolipoyl)lysine <=> Enzyme N6-(lipoyl)lysine. Enzyme N6-(dihydrolipoyl)lysine + NAD+ <=> Enzyme N6-(lipoyl)lysine + NADH + H+ (R07618, EC 1.8.1.4). Catalysed by dihydrolipoyl dehydrogenase: 135107410.
- alpha-D-Glucose <=> beta-D-Glucose (R01602, EC 5.1.3.3). Catalysed by aldose 1-epimerase: 135111389.
- beta-D-Glucose => beta-D-Glucose 6-phosphate. ATP + beta-D-Glucose <=> ADP + beta-D-Glucose 6-phosphate (R01600, EC 2.7.1.1). Catalysed by hexokinase: 135101160.
- beta-D-Glucose <=> beta-D-Glucose 6-phosphate. beta-D-Glucose + ADP <=> beta-D-Glucose 6-phosphate + AMP (R09086, EC 2.7.1.147). Catalysed by ADP-dependent glucokinase: 135095712.
- alpha-D-Glucose 6-phosphate <=> beta-D-Glucose 6-phosphate (R02739, EC 5.3.1.9). Catalysed by glucose-6-phosphate isomerase: Pgi.
- alpha-D-Glucose 6-phosphate <=> beta-D-Fructose 6-phosphate (R02740, EC 5.3.1.9). Catalysed by glucose-6-phosphate isomerase: Pgi.
- Acetate => Acetyl-CoA. ATP + Acetate + CoA <=> AMP + Diphosphate + Acetyl-CoA (R00235, EC 6.2.1.1). Catalysed by acetyl-CoA synthetase: AcCoAS (135106811).
- Acetaldehyde <=> Acetate. Acetaldehyde + NAD+ + H2O <=> Acetate + NADH + H+ (R00710, EC 1.2.1.3). Catalysed by aldehyde dehydrogenase family 9 member A1: 135093019; aldehyde dehydrogenase family 7 member A1: Aldh7A1 (135102320).
- Acetaldehyde <=> Acetate. Acetaldehyde + NADP+ + H2O <=> Acetate + NADPH + H+ (R00711, EC 1.2.1.5). Catalysed by aldehyde dehydrogenase (NAD(P)+): 135095653.
- (S)-Lactate <=> Pyruvate. (S)-Lactate + NAD+ <=> Pyruvate + NADH + H+ (R00703, EC 1.1.1.27). Catalysed by L-lactate dehydrogenase: 135093176.
- Ethanol <=> Acetaldehyde. Ethanol + NAD+ <=> Acetaldehyde + NADH + H+ (R00754, EC 1.1.1.1). Catalysed by S-(hydroxymethyl)glutathione dehydrogenase / alcohol dehydrogenase: Fdh (135114872).
- D-Glucose 1-phosphate <=> alpha-D-Glucose 6-phosphate (R00959, EC 5.4.2.2). Catalysed by phosphoglucomutase: Pgm1 (135106624).

Name of this pathway: Glycolysis / Gluconeogenesis - Scylla paramamosain (green mud crab)
KEGG pathway sprm00010
Class: Metabolism > Carbohydrate metabolism

[Modules complete in this genome]
- Gluconeogenesis, oxaloacetate => fructose-6P (M00003)
- Glycolysis (Embden-Meyerhof pathway), glucose => pyruvate (M00001)
